EMBL GEMs Desulfovibrio zosterae DSM 11974: Nitrogen metabolism
Organism: Desulfovibrio zosterae DSM 11974
5 reactions and 4 genes.
The model file names no subsystems; reactions are grouped by the subsystem or pathway that their identifiers have in BiGG, VMH, KEGG or MetaCyc, so a group may be only a fragment of its pathway.

1. Carboxylic acid dissociation (H2CO3D)
   CO2 + H2O ⇌ Carbonic acid  (cytosol)
   Genes: WP_051249621.1

2. Nitric oxide reductase (rubredoxin) (NORRDX)
   2 H+ + 2 Nitric oxide + 2 Rubredoxin reduced → H2O + Nitrous oxide + 2 Rubredoxin oxidized  (cytosol)
   Genes: WP_027720487.1 and WP_027720488.1

3. Nitrous oxide reductase (nadh) (N2OR), EC 1.7.99.6
   H+ + Nitrous oxide + NADH → H2O + NAD+ + Nitrogen  (cytosol)
   Genes: WP_027720893.1

4. Nitrite Reductase (Ubiquinole-8, periplasm) (NTRIR3pp)
   3 Ubiquinol-8 [cytosol] + 2 H+ [periplasm] + Nitrite [periplasm] → 3 Ubiquinone-8 [cytosol] + 2 H2O [periplasm] + Ammonium [periplasm]

5. Nitrite Reductase (Menaquinole-8, periplasm) (NTRIR4pp)
   3 Menaquinol 8 [cytosol] + 2 H+ [periplasm] + Nitrite [periplasm] → 3 Menaquinone 8 [cytosol] + 2 H2O [periplasm] + Ammonium [periplasm]